Pathway: Glycolysis / Gluconeogenesis - Clostridium cellulosi
KEGG pathway ccel00010
Organism: Clostridium cellulosi (Prokaryotes > Bacteria > Clostridia > unclassified Oscillospiraceae)
Genes are placed on KEGG's reference pathway by orthology. The organism may not use every step.
Class: Metabolism > Carbohydrate metabolism

## Glycolysis (Embden-Meyerhof pathway), glucose => pyruvate (module M00001, complete in this genome)
1) alpha-D-Glucose => alpha-D-Glucose 6-phosphate. ATP + alpha-D-Glucose <=> ADP + alpha-D-Glucose 6-phosphate (R01786, EC 2.7.1.2). Catalysed by glucokinase: CCDG5_0965, CCDG5_1986.
2) alpha-D-Glucose 6-phosphate <=> D-Fructose 6-phosphate (R13199, EC 5.3.1.9). Catalysed by glucose-6-phosphate isomerase: pgiA (CCDG5_1391).
3) D-Fructose 6-phosphate => D-Fructose 1,6-bisphosphate. ATP + D-Fructose 6-phosphate <=> ADP + D-Fructose 1,6-bisphosphate (R00756, EC 2.7.1.11). Catalysed by 6-phosphofructokinase 1: pfkA (CCDG5_0972).
4) D-Fructose 1,6-bisphosphate <=> Glycerone phosphate + D-Glyceraldehyde 3-phosphate (R01068, EC 4.1.2.13). Catalysed by fructose-bisphosphate aldolase, class II: fba (CCDG5_0264).
5) Glycerone phosphate <=> D-Glyceraldehyde 3-phosphate. D-Glyceraldehyde 3-phosphate <=> Glycerone phosphate (R01015, EC 5.3.1.1). Catalysed by triosephosphate isomerase (TIM): tpiA (CCDG5_1184).
6) D-Glyceraldehyde 3-phosphate <=> 3-Phospho-D-glyceroyl phosphate. D-Glyceraldehyde 3-phosphate + Orthophosphate + NAD+ <=> 3-Phospho-D-glyceroyl phosphate + NADH + H+ (R01061, EC 1.2.1.12). Catalysed by glyceraldehyde 3-phosphate dehydrogenase (phosphorylating): GPD1 (CCDG5_0448).
7) 3-Phospho-D-glyceroyl phosphate <=> 3-Phospho-D-glycerate. ATP + 3-Phospho-D-glycerate <=> ADP + 3-Phospho-D-glyceroyl phosphate (R01512, EC 2.7.2.3). Catalysed by phosphoglycerate kinase: pgk (CCDG5_1185).
8) 3-Phospho-D-glycerate <=> 2-Phospho-D-glycerate. 2-Phospho-D-glycerate <=> 3-Phospho-D-glycerate (R01518, EC 5.4.2.12). Catalysed by 2,3-bisphosphoglycerate-independent phosphoglycerate mutase: gpmI (CCDG5_1183).
9) 2-Phospho-D-glycerate <=> Phosphoenolpyruvate. 2-Phospho-D-glycerate <=> Phosphoenolpyruvate + H2O (R00658, EC 4.2.1.11). Catalysed by enolase 1/2/3: eno (CCDG5_1220).
10) Phosphoenolpyruvate => Pyruvate. ATP + Pyruvate <=> ADP + Phosphoenolpyruvate (R00200, EC 2.7.1.40). Catalysed by pyruvate kinase: pyk (CCDG5_1883).

## Gluconeogenesis, oxaloacetate => fructose-6P (module M00003, partly present)
1) Oxaloacetate => Phosphoenolpyruvate. GTP + Oxaloacetate <=> GDP + Phosphoenolpyruvate + CO2 (R00431, EC 4.1.1.32). Catalysed by phosphoenolpyruvate carboxykinase (GTP): pckG (CCDG5_1720). Alternatively: ITP + Oxaloacetate <=> IDP + Phosphoenolpyruvate + CO2 (R00726, EC 4.1.1.32). Catalysed by phosphoenolpyruvate carboxykinase (GTP): pckG.
2) Phosphoenolpyruvate <=> 2-Phospho-D-glycerate. Reaction R00658 (eno), as in step 9 of module M00001.
3) 2-Phospho-D-glycerate <=> 3-Phospho-D-glycerate. Reaction R01518 (gpmI), as in step 8 of module M00001.
4) 3-Phospho-D-glycerate <=> 3-Phospho-D-glyceroyl phosphate. Reaction R01512 (pgk), as in step 7 of module M00001.
5) 3-Phospho-D-glyceroyl phosphate <=> D-Glyceraldehyde 3-phosphate. Reaction R01061 (GPD1), as in step 6 of module M00001.
6) D-Glyceraldehyde 3-phosphate <=> Glycerone phosphate. Reaction R01015 (tpiA), as in step 5 of module M00001.
7) Glycerone phosphate + D-Glyceraldehyde 3-phosphate <=> D-Fructose 1,6-bisphosphate. Reaction R01068 (fba), as in step 4 of module M00001.
8) D-Fructose 1,6-bisphosphate => D-Fructose 6-phosphate. Reaction R00762. No gene is listed for this step.

## Further reactions
Pyruvate <=> Acetyl-CoA. 2 Reduced ferredoxin + Acetyl-CoA + CO2 + 2 H+ <=> 2 Oxidized ferredoxin + Pyruvate + CoA (R01196, EC 1.2.7.1, 1.2.7.11). Catalysed by 2-oxoglutarate/2-oxoacid ferredoxin oxidoreductase subunit alpha: vorB (CCDG5_0636); 2-oxoglutarate/2-oxoacid ferredoxin oxidoreductase subunit beta: vorA (CCDG5_0635); pyruvate-ferredoxin/flavodoxin oxidoreductase: nifJ1 (CCDG5_0619), nifJ3 (CCDG5_1826).
alpha-D-Glucose <=> beta-D-Glucose (R01602, EC 5.1.3.3). Catalysed by aldose 1-epimerase: GALM (CCDG5_0068).
beta-D-Glucose => beta-D-Glucose 6-phosphate. ATP + beta-D-Glucose <=> ADP + beta-D-Glucose 6-phosphate (R01600, EC 2.7.1.2). Catalysed by glucokinase: CCDG5_0965, CCDG5_1986.
alpha-D-Glucose 6-phosphate <=> beta-D-Glucose 6-phosphate (R02739, EC 5.3.1.9). Catalysed by glucose-6-phosphate isomerase: pgiA.
alpha-D-Glucose 6-phosphate <=> beta-D-Fructose 6-phosphate (R02740, EC 5.3.1.9). Catalysed by glucose-6-phosphate isomerase: pgiA.
Pyruvate <=> Phosphoenolpyruvate. ATP + Pyruvate + Orthophosphate <=> AMP + Phosphoenolpyruvate + Diphosphate (R00206, EC 2.7.9.1). Catalysed by pyruvate, orthophosphate dikinase: ppdK (CCDG5_1456).
Acetate => Acetyl-CoA. ATP + Acetate + CoA <=> AMP + Diphosphate + Acetyl-CoA (R00235, EC 6.2.1.1). Catalysed by acetyl-CoA synthetase: CCDG5_0877, CCDG5_0936.
(S)-Lactate <=> Pyruvate. (S)-Lactate + NAD+ <=> Pyruvate + NADH + H+ (R00703, EC 1.1.1.27). Catalysed by L-lactate dehydrogenase: ldh (CCDG5_1474).
Ethanol <=> Acetaldehyde. Ethanol + NAD+ <=> Acetaldehyde + NADH + H+ (R00754, EC 1.1.1.1). Catalysed by acetaldehyde dehydrogenase / alcohol dehydrogenase: ADH2 (CCDG5_1611).
D-Glucose 1-phosphate => alpha-D-Glucose. D-Glucose 1-phosphate + H2O <=> alpha-D-Glucose + Orthophosphate (R00947, EC 3.1.3.10). Catalysed by glucose-1-phosphatase: CCDG5_0252.
D-Glucose 1-phosphate <=> alpha-D-Glucose 6-phosphate (R00959, EC 5.4.2.2). Catalysed by phosphoglucomutase: pgcA (CCDG5_0020), CCDG5_0084; phosphomannomutase / phosphoglucomutase: CCDG5_2017.

## Modules complete in this genome
Glycolysis, core module involving three-carbon compounds (M00002)
Glycolysis (Embden-Meyerhof pathway), glucose => pyruvate (M00001)
Pyruvate oxidation, pyruvate => acetyl-CoA (M00307)
